Ether lipid metabolism - Streptomyces explomaris
KEGG pathway sexp00565
Organism: Streptomyces explomaris (Prokaryotes > Bacteria > Actinomycetota > Streptomyces)
Derived from the reference map by orthology, which does not show that the pathway is active here.
Only part of this genome's gene assignments is listed here.
Class: Metabolism > Lipid metabolism

[Reactions]
  O-1-Alk-1-enyl-2-acyl-sn-glycero-3-phosphoethanolamine => 1-Alkenyl-2-acylglycerol. O-1-Alk-1-enyl-2-acyl-sn-glycero-3-phosphoethanolamine + H2O <=> 1-Alkenyl-2-acylglycerol + Ethanolamine phosphate (R07381, EC 3.1.4.3). Catalysed by phospholipase C: SLV14_002334.
